A KEGG organism pathway
Organism: Labrys sp. KNU-23 (Prokaryotes > Bacteria > Alphaproteobacteria > Labrys)
Derived from the reference map by orthology, which does not show that the pathway is active here.

Genes:
dnaQ (FZC33_21525): DNA polymerase III subunit epsilon [K02342; EC 2.7.7.7]
FZC33_23025: 3'-5' exonuclease [K02342; EC 2.7.7.7]
dnaE (FZC33_11125): DNA polymerase III subunit alpha [K02337; EC 2.7.7.7]
FZC33_19685: DNA polymerase III subunit gamma/tau [K02343; EC 2.7.7.7]
FZC33_09795: DNA polymerase III subunit delta' [K02341; EC 2.7.7.7]
FZC33_25620: DNA polymerase III subunit delta [K02340; EC 2.7.7.7]
FZC33_30440: DNA polymerase III subunit chi [K02339; EC 2.7.7.7]
dnaN (FZC33_11445): DNA polymerase III subunit beta [K02338; EC 2.7.7.7]
FZC33_25160: DNA polymerase III subunit beta [K02338; EC 2.7.7.7]
FZC33_34300: replicative DNA helicase [K02314; EC 5.6.2.3]
FZC33_30845: DNA primase [K02316; EC 2.7.7.101]
ssb (FZC33_33120): single-stranded DNA-binding protein [K03111]
rnhA (FZC33_15265): ribonuclease HI [K03469; EC 3.1.26.4]
FZC33_14510: ribonuclease HII [K03470; EC 3.1.26.4]
polA (FZC33_22585): DNA polymerase I [K02335; EC 2.7.7.7]
ligA (FZC33_12950): NAD-dependent DNA ligase LigA [K01972; EC 6.5.1.2]

The pathway described above: DNA replication - Labrys sp. KNU-23
KEGG pathway lne03030
Class: Genetic Information Processing > Replication and repair
